KDO(2)-lipid A biosynthesis in Neptunomonas japonica JAMM 1380

Class: Glycolipid biosynthesis. Proteins placed by automatic annotation (unreviewed entries).

Sub-pathway: KDO(2)-lipid A from CMP-3-deoxy-D-manno-octulosonate and lipid IV(A)
Step 3 of 4: Kdo2-lipid IVA acyltransferase (EC 2.3.1.241). Genes: lpxL (NEJAP_0262, A0A7R6PPW8)
  an alpha-Kdo-(2->4)-alpha-Kdo-(2->6)-lipid IVA + a fatty acyl-[ACP] = an alpha-Kdo-(2->4)-alpha-Kdo-(2->6)-(acyl)-lipid IVA + holo-[ACP] [RHEA:69396]

Not placed at a step:
Other members. Genes: acpP (NEJAP_1354, A0A7R6PJC9)
